# Amino acid metabolism > degradation > branched-chain amino acid > acyl-CoA dehydrogenase oxidation > ETF electron transfer flavoprotein heterodimer > subunit beta

Organism: Trifolium pratense
Source: MapMan bin assignment (PLAZA 5.0)

Genes assigned to this bin (1):
- TPR.G26440

Identifier: 4.2.7.8.1.2
Parent bin: Amino acid metabolism > degradation > branched-chain amino acid > acyl-CoA dehydrogenase oxidation > ETF electron transfer flavoprotein heterodimer
